Menaquinone biosynthesis in Alteromonas confluentis

Class: Quinol/quinone metabolism. Proteins placed by automatic annotation (unreviewed entries).

Sub-pathway: menaquinol from 1,4-dihydroxy-2-naphthoate
Step 2 of 2: demethylmenaquinone methyltransferase (EC 2.1.1.163); 2-methoxy-6-polyprenyl-1,4-benzoquinol methylase (EC 2.1.1.201). Genes: ubiE (BFC18_15690, A0A1E7Z924)
  a 2-demethylmenaquinol + S-adenosyl-L-methionine = a menaquinol + S-adenosyl-L-homocysteine + H(+) [RHEA:42640]
  a 2-methoxy-6-(all-trans-polyprenyl)benzene-1,4-diol + S-adenosyl-L-methionine = a 5-methoxy-2-methyl-3-(all-trans-polyprenyl)benzene-1,4-diol + S-adenosyl-L-homocysteine + H(+) [RHEA:28286]
